Phosphatidylinositol phosphate biosynthesis in Pseudonocardia asaccharolytica DSM 44247 = NBRC 16224

Class: Phospholipid metabolism. Proteins placed by automatic annotation (unreviewed entries).

Member. Genes: pgsA (PA7_19400, A0A511D0P9)
  a CDP-1,2-diacyl-sn-glycerol + 1D-myo-inositol 3-phosphate = a 1,2-diacyl-sn-glycero-3-phospho-(1D-myo-inositol-3-phosphate) + CMP + H(+) [RHEA:60504]
  1,2-di-(9Z-octadecenoyl)-sn-glycero-3-cytidine-5'-diphosphate + 1D-myo-inositol 3-phosphate = 1,2-di-(9Z-octadecenoyl)-sn-glycero-3-phospho-(1D-myo-inositol-3-phosphate) + CMP + H(+) [RHEA:61216]
